One subsystem of AGORA2 Arthrobacter castelli DSM 16402, a genome-scale metabolic model of Arthrobacter castelli DSM 16402, version 2.01: 19 reactions and 36 genes.

reaction | equation | compartment | EC | gene rule | PMID
ATP phosphoribosyltransferase | ATP + 5-Phospho-alpha-D-ribose 1-diphosphate -> Diphosphate + 1-(5-Phosphoribosyl)-ATP | cytosol | 2.4.2.17 | g.207043.CDS.463 | -
phosphoribosyl-ATP pyrophosphatase | H2O + 1-(5-Phosphoribosyl)-ATP -> H+ + Diphosphate + 1-(5-Phosphoribosyl)-AMP | cytosol | 3.6.1.31 | g.207043.CDS.408 and g.207043.CDS.553 | -
phosphoribosyl-AMP cyclohydrolase | H2O + 1-(5-Phosphoribosyl)-AMP -> 1-(5-Phosphoribosyl)-5-[(5-phosphoribosylamino)methylideneamino]imidazole-4-carboxamide | cytosol | 3.5.4.19 | g.207043.CDS.408 and g.207043.CDS.553 | -
1-(5-phosphoribosyl)-5-[(5-phosphoribosylamino)methylideneamino)imidazole-4-carboxamide isomerase | 1-(5-Phosphoribosyl)-5-[(5-phosphoribosylamino)methylideneamino]imidazole-4-carboxamide <-> 5-[(5-phospho-1-deoxyribulos-1-ylamino)methylideneamino]-1-(5-phosphoribosyl)imidazole-4-carboxamide | cytosol | 5.3.1.16 | g.207043.CDS.3678 | -
Imidazole-glycerol-3-phosphate synthase | L-glutamine + 5-[(5-phospho-1-deoxyribulos-1-ylamino)methylideneamino]-1-(5-phosphoribosyl)imidazole-4-carboxamide -> 5-Amino-1-(5-Phospho-D-ribosyl)imidazole-4-carboxamide + D-erythro-1-(Imidazol-4-yl)glycerol 3-phosphate + L-glutamate + H+ | cytosol | 2.4.2.- | g.207043.CDS.3240 and g.207043.CDS.749 | -
imidazoleglycerol-phosphate dehydratase | D-erythro-1-(Imidazol-4-yl)glycerol 3-phosphate -> H2O + 3-(Imidazol-4-yl)-2-oxopropyl phosphate | cytosol | 4.2.1.19 | g.207043.CDS.3592 or g.207043.CDS.3830 | -
Histidinol-phosphate aminotransferase (EC 2.6.1.9) | 2-Oxoglutarate + L-Histidinol phosphate <-> L-glutamate + 3-(Imidazol-4-yl)-2-oxopropyl phosphate | cytosol | 2.6.1.9 | g.207043.CDS.2562 and g.207043.CDS.3103 | -
Nforglu[c] amidohydrolase | H2O + N-Formyl-L-glutamate <-> Formate + L-glutamate | cytosol | 3.5.1.68 | g.207043.CDS.3441 | -
histidinol-phosphatase | H2O + L-Histidinol phosphate -> L-Histidinol + phosphate | cytosol | 3.1.3.15 | g.207043.CDS.3271 | -
histidinol dehydrogenase | H2O + L-Histidinol + 2 NAD+ -> 3 H+ + L-histidine + 2 NADH | cytosol | 1.1.1.23 | g.207043.CDS.2453 | -
Histidase | L-histidine -> Ammonium + Urocanate | cytosol | 4.3.1.3 | g.207043.CDS.3318 or g.207043.CDS.2962 | -
Urocanase | H2O + Urocanate -> 4-Imidazolone-5-propanoate | cytosol | 4.2.1.49 | (g.207043.CDS.3398 or g.207043.CDS.3311) or (g.207043.CDS.98 or g.207043.CDS.960 or g.207043.CDS.3148 or g.207043.CDS.294 or g.207043.CDS.3576) | -
Imidazolonepropionase | 4-Imidazolone-5-propanoate + H2O -> N-Formimidoyl-L-glutamate + H+ | cytosol | 3.5.2.7 | g.207043.CDS.3704 | -
formimidoylglutamase | N-Formimidoyl-L-glutamate + H2O + H+ -> Formamide + L-glutamate | cytosol | 3.5.3.8 | g.207043.CDS.3582 or g.207043.CDS.1750 | -
N-Formimino-L-glutamate iminohydrolase | N-Formimidoyl-L-glutamate + H2O + H+ <-> N-Formyl-L-glutamate + Ammonium | cytosol | 3.5.3.8 | g.207043.CDS.3826 | -
L-histidinol:NAD+ oxidoreductase | L-Histidinol + NAD+ <-> H+ + L-Histidinal + NADH | cytosol | - | g.207043.CDS.2453 or g.207043.CDS.2453 | -
L-histidinal:NAD+ oxidoreductase | H2O + L-Histidinal + NAD+ -> 2 H+ + L-histidine + NADH | cytosol | - | g.207043.CDS.2453 or g.207043.CDS.2453 | -
Imidazole Acetaldeyde Dehydrogenase | H2O + imidazole-4-acetaldehyde + NAD+ -> 2 H+ + imidazol-4-ylacetate + NADH | cytosol | 1.2.1.3 | g.207043.CDS.3157 or g.207043.CDS.3203 or g.207043.CDS.1718 or g.207043.CDS.3347 or g.207043.CDS.2641 or g.207043.CDS.816 or g.207043.CDS.1788 | -
iad[c] amidohydrolase | H2O + Indole-3-acetamide -> indole-3-acetate + Ammonium | cytosol | 3.5.1.4 | g.207043.CDS.3068 or g.207043.CDS.3340 or g.207043.CDS.4043 | -

Subsystem: Histidine metabolism